Organism: Hordeum vulgare
Source: MapMan bin assignment (PLAZA 5.0)

Genes assigned to this bin (1):
- Horvu_MOREX_5H01G607000

MapMan bin: Protein homeostasis > ubiquitin-proteasome system > ubiquitin-fold protein conjugation > Cullin-based ubiquitylation complexes > CUL4-DDB1 E3 ubiquitin ligase complexes > scaffold component CUL4
Identifier: 19.2.2.8.3.1
Parent bin: Protein homeostasis > ubiquitin-proteasome system > ubiquitin-fold protein conjugation > Cullin-based ubiquitylation complexes > CUL4-DDB1 E3 ubiquitin ligase complexes
